Organism: Ornithinimicrobium ciconiae. Proteins placed by automatic annotation (unreviewed entries).

Sub-pathway: carbamoyl phosphate from L-arginine
Step 1 of 2: arginine deiminase (EC 3.5.3.6). Genes: arcA (FNH13_03380, A0A516G7I5), arcA (FNH13_14535, A0A516GCZ3)
  L-arginine + H2O = L-citrulline + NH4(+) [RHEA:19597]

Pathway: L-arginine degradation via ADI pathway (amino-acid degradation) in Ornithinimicrobium ciconiae.
